Entner-Doudoroff pathway in Massilia cavernae

Class: Carbohydrate metabolism. Proteins placed by automatic annotation (unreviewed entries).

Member: phosphogluconate dehydratase (EC 4.2.1.12). Genes: edd (D3872_09145, A0A418Y103)
  6-phospho-D-gluconate = 2-dehydro-3-deoxy-6-phospho-D-gluconate + H2O [RHEA:17277]
